Acetyl-CoA biosynthesis in Lacrimispora algidixylanolytica

Class: Metabolic intermediate biosynthesis. Proteins placed by automatic annotation (unreviewed entries).

Sub-pathway: acetyl-CoA from acetate
Step 1 of 2: acetate kinase (EC 2.7.2.1). Genes: ackA (BET01_10075, A0A419STI5), ackA (BET01_12930, A0A419T9A8)
  acetate + ATP = acetyl phosphate + ADP [RHEA:11352]
